Organism: Labedella phragmitis. Proteins placed by automatic annotation (unreviewed entries).

Sub-pathway: 1-deoxy-D-xylulose 5-phosphate from D-glyceraldehyde 3-phosphate and pyruvate
Step 1 of 1: 1-deoxy-D-xylulose-5-phosphate synthase (EC 2.2.1.7). Genes: dxs (ELQ90_06115, A0A444PUY9)
  D-glyceraldehyde 3-phosphate + pyruvate + H(+) = 1-deoxy-D-xylulose 5-phosphate + CO2 [RHEA:12605]

Pathway: 1-deoxy-D-xylulose 5-phosphate biosynthesis (metabolic intermediate biosynthesis) in Labedella phragmitis.
